A KEGG organism pathway
Organism: Basfia succiniciproducens (Prokaryotes > Bacteria > other Gammaproteobacteria > Basfia)
The steps and any description are KEGG's general ones. This genome's genes are matched to them by orthology.

[Reaction sequence 1]
Step 1: UDP => dUDP. dUDP + Thioredoxin disulfide + H2O <=> Thioredoxin + UDP (R02018, EC 1.17.4.1). Catalysed by ribonucleoside-diphosphate reductase alpha chain: A4G13_02705; ribonucleoside-diphosphate reductase beta chain: A4G13_02610.
Step 2: dUDP <=> dUTP. ATP + dUDP <=> ADP + dUTP (R02331, EC 2.7.4.6). Catalysed by nucleoside-diphosphate kinase: A4G13_01160.
Step 3: dUTP => dUMP. dUTP + H2O <=> dUMP + Diphosphate (R02100, EC 3.6.1.23). Catalysed by dUTP diphosphatase: A4G13_06980.
Step 4: dUMP => dTMP. dUMP + 5,10-Methylenetetrahydrofolate <=> Dihydrofolate + dTMP (R02101, EC 2.1.1.45). Catalysed by thymidylate synthase: A4G13_10395.
Step 5: dTMP => dTDP. ATP + dTMP <=> ADP + dTDP (R02094, EC 2.7.4.9). Catalysed by dTMP kinase: A4G13_00700.
Step 6: dTDP <=> dTTP. ATP + dTDP <=> ADP + dTTP (R02093, EC 2.7.4.6). Catalysed by nucleoside-diphosphate kinase: A4G13_01160.

[Reaction sequence 2]
Step 1: UMP <=> UDP. ATP + UMP <=> ADP + UDP (R00158, EC 2.7.4.22). Catalysed by uridylate kinase: A4G13_06945.
Step 2: UDP <=> UTP. ATP + UDP <=> ADP + UTP (R00156, EC 2.7.4.6). Catalysed by nucleoside-diphosphate kinase: A4G13_01160.
Step 3: UTP => CTP. ATP + UTP + Ammonia <=> ADP + Orthophosphate + CTP (R00571, EC 6.3.4.2). Catalysed by CTP synthase: A4G13_09725. Alternatively: ATP + UTP + L-Glutamine + H2O <=> ADP + Orthophosphate + CTP + L-Glutamate (R00573, EC 6.3.4.2). Catalysed by CTP synthase: A4G13_09725.
Step 4: CTP <=> CDP. ATP + CDP <=> ADP + CTP (R00570, EC 2.7.4.6). Catalysed by nucleoside-diphosphate kinase: A4G13_01160.

[Reaction sequence 3]
Step 1: ADP => dADP. dADP + Thioredoxin disulfide + H2O <=> Thioredoxin + ADP (R02017, EC 1.17.4.1). Catalysed by ribonucleoside-diphosphate reductase alpha chain: A4G13_02705; ribonucleoside-diphosphate reductase beta chain: A4G13_02610.
Step 2: dADP => dATP. ATP + dADP <=> ADP + dATP (R01137, EC 2.7.4.6). Catalysed by nucleoside-diphosphate kinase: A4G13_01160.
Step 3: New starting compound: GDP => dGDP. dGDP + Thioredoxin disulfide + H2O <=> GDP + Thioredoxin (R02019, EC 1.17.4.1). Catalysed by ribonucleoside-diphosphate reductase alpha chain: A4G13_02705; ribonucleoside-diphosphate reductase beta chain: A4G13_02610.
Step 4: dGDP => dGTP. ATP + dGDP <=> ADP + dGTP (R01857, EC 2.7.4.6). Catalysed by nucleoside-diphosphate kinase: A4G13_01160.
Step 5: New starting compound: CDP => dCDP. dCDP + Thioredoxin disulfide + H2O <=> Thioredoxin + CDP (R02024, EC 1.17.4.1). Catalysed by ribonucleoside-diphosphate reductase alpha chain: A4G13_02705; ribonucleoside-diphosphate reductase beta chain: A4G13_02610.
Step 6: dCDP <=> dCTP. ATP + dCDP <=> ADP + dCTP (R02326, EC 2.7.4.6). Catalysed by nucleoside-diphosphate kinase: A4G13_01160.
Step 7: New starting compound: UDP => dUDP. Reaction R02018 (A4G13_02705, A4G13_02610), as in step 1 of reaction sequence 1.
Step 8: dUDP <=> dUTP. Reaction R02331 (A4G13_01160), as in step 2 of reaction sequence 1.

[Reaction sequence 4 (genes listed for only part of it)]
Step 1: L-Glutamine => Carbamoyl phosphate. 2 ATP + L-Glutamine + HCO3- + H2O <=> 2 ADP + Orthophosphate + L-Glutamate + Carbamoyl phosphate (R00575, EC 6.3.5.5). Catalysed by carbamoyl-phosphate synthase large subunit: A4G13_04915, A4G13_08150; carbamoyl-phosphate synthase small subunit: A4G13_08155.
Step 2: Carbamoyl phosphate => N-Carbamoyl-L-aspartate. Reaction R01397. No gene is listed for this step.
Step 3: N-Carbamoyl-L-aspartate <=> (S)-Dihydroorotate. Reaction R01993. No gene is listed for this step.
Step 4: (S)-Dihydroorotate <=> Orotate. (S)-Dihydroorotate + Quinone <=> Orotate + Hydroquinone (R01868, EC 1.3.5.2). Catalysed by dihydroorotate dehydrogenase: A4G13_02950.
Step 5: Orotate + 5-Phospho-alpha-D-ribose 1-diphosphate <=> Orotidine 5'-phosphate. Orotidine 5'-phosphate + Diphosphate <=> Orotate + 5-Phospho-alpha-D-ribose 1-diphosphate (R01870, EC 2.4.2.10). Catalysed by orotate phosphoribosyltransferase: A4G13_09705.
Step 6: Orotidine 5'-phosphate => UMP. Orotidine 5'-phosphate <=> UMP + CO2 (R00965, EC 4.1.1.23). Catalysed by orotidine-5'-phosphate decarboxylase: A4G13_04835.

[Further reactions]
  3-Ureidopropionate => beta-Alanine. 3-Ureidopropionate + H2O <=> beta-Alanine + CO2 + Ammonia (R00905, EC 3.5.1.6). Catalysed by beta-ureidopropionase / N-carbamoyl-L-amino-acid hydrolase: A4G13_05230.
  (R)-3-Ureidoisobutyrate => (R)-3-Amino-2-methylpropanoate. (R)-3-Ureidoisobutyrate + H2O <=> (R)-3-Amino-2-methylpropanoate + CO2 + Ammonia (R04666, EC 3.5.1.6). Catalysed by beta-ureidopropionase / N-carbamoyl-L-amino-acid hydrolase: A4G13_05230.
  3-Oxopropanoate => 3-Hydroxypropanoate. 3-Hydroxypropanoate + NADP+ <=> 3-Oxopropanoate + NADPH + H+ (R09289, EC 1.1.1.-). Catalysed by 3-hydroxy acid dehydrogenase / malonic semialdehyde reductase: A4G13_05295.
  Uracil => UMP. UMP + Diphosphate <=> Uracil + 5-Phospho-alpha-D-ribose 1-diphosphate (R00966, EC 2.4.2.9). Catalysed by uracil phosphoribosyltransferase: A4G13_06705; pyrimidine operon attenuation protein / uracil phosphoribosyltransferase: A4G13_01005.
  UMP => Uridine. UMP + H2O <=> Uridine + Orthophosphate (R00963, EC 3.1.3.5, 3.1.3.-). Catalysed by 5'/3'-nucleotidase: A4G13_08290; pyrimidine 5'-nucleotidase: A4G13_06825.
  Uridine => UMP. ATP + Uridine <=> ADP + UMP (R00964, EC 2.7.1.48). Catalysed by uridine kinase: A4G13_05375.
  UMP => Uracil. UMP + H2O <=> Uracil + D-Ribose 5-phosphate (R12955, EC 3.2.2.10). Catalysed by pyrimidine/purine-5'-nucleotide nucleosidase: A4G13_03135.
  Uridine => UMP. UTP + Uridine <=> UDP + UMP (R00967). Catalysed by uridine kinase: A4G13_05375.
  Uridine => UMP. GTP + Uridine <=> GDP + UMP (R00968, EC 2.7.1.48). Catalysed by uridine kinase: A4G13_05375.
  Uridine => UMP. ITP + Uridine <=> IDP + UMP (R00970). Catalysed by uridine kinase: A4G13_05375.
  Uridine <=> Uracil. Uridine + Orthophosphate <=> Uracil + alpha-D-Ribose 1-phosphate (R01876, EC 2.4.2.3). Catalysed by uridine phosphorylase: A4G13_08760.
  Uridine => UMP. dGTP + Uridine <=> dGDP + UMP (R01880). Catalysed by uridine kinase: A4G13_05375.
  Uridine => UMP. dTTP + Uridine <=> dTDP + UMP (R02097). Catalysed by uridine kinase: A4G13_05375.
  Uridine => UMP. dCTP + Uridine <=> dCDP + UMP (R02327). Catalysed by uridine kinase: A4G13_05375.
  Uridine => UMP. dUTP + Uridine <=> dUDP + UMP (R02332). Catalysed by uridine kinase: A4G13_05375.
  dUMP => dUDP. ATP + dUMP <=> ADP + dUDP (R02098, EC 2.7.4.9). Catalysed by dTMP kinase: A4G13_00700.
  dUMP => Deoxyuridine. dUMP + H2O <=> Deoxyuridine + Orthophosphate (R02102, EC 3.1.3.5, 3.1.3.-). Catalysed by 5'/3'-nucleotidase: A4G13_08290; pyrimidine 5'-nucleotidase: A4G13_06825.
  Deoxyuridine => dUMP. ATP + Deoxyuridine <=> ADP + dUMP (R02099, EC 2.7.1.21). Catalysed by thymidine kinase: A4G13_06150.
  Deoxyuridine <=> Uracil. Deoxyuridine + Orthophosphate <=> Uracil + 2-Deoxy-D-ribose 1-phosphate (R02484, EC 2.4.2.3). Catalysed by uridine phosphorylase: A4G13_08760.
  dTMP => Thymidine. dTMP + H2O <=> Thymidine + Orthophosphate (R01569, EC 3.1.3.5, 3.1.3.-). Catalysed by 5'/3'-nucleotidase: A4G13_08290; pyrimidine 5'-nucleotidase: A4G13_06825.
  Thymidine => dTMP. ATP + Thymidine <=> ADP + dTMP (R01567, EC 2.7.1.21). Catalysed by thymidine kinase: A4G13_06150.
  dTMP => Thymine. dTMP + H2O <=> Thymine + 2-Deoxy-D-ribose 1-phosphate (R12956, EC 3.2.2.10). Catalysed by pyrimidine/purine-5'-nucleotide nucleosidase: A4G13_03135.
  dTTP => dTMP. dTTP + H2O <=> dTMP + Diphosphate (R11323, EC 3.6.1.9). Catalysed by nucleoside triphosphate diphosphatase: A4G13_10170.
  UTP => UMP. UTP + H2O <=> UMP + Diphosphate (R00662, EC 3.6.1.9). Catalysed by nucleoside triphosphate diphosphatase: A4G13_10170.
  UTP => dUTP. UTP + Formate <=> dUTP + CO2 + H2O (R11635, EC 1.1.98.6). Catalysed by ribonucleoside-triphosphate reductase (formate): A4G13_01030.
  CTP => CMP. CTP + H2O <=> CMP + Diphosphate (R00515, EC 3.6.1.9). Catalysed by nucleoside triphosphate diphosphatase: A4G13_10170.
  CMP => Cytosine. CMP + H2O <=> Cytosine + D-Ribose 5-phosphate (R00510, EC 3.2.2.10). Catalysed by pyrimidine/purine-5'-nucleotide nucleosidase: A4G13_03135.
  Cytidine => CMP. ATP + Cytidine <=> ADP + CMP (R00513, EC 2.7.1.48). Catalysed by uridine kinase: A4G13_05375.
  CMP => Cytidine. CMP + H2O <=> Cytidine + Orthophosphate (R00511, EC 3.1.3.5, 3.1.3.-). Catalysed by 5'/3'-nucleotidase: A4G13_08290; pyrimidine 5'-nucleotidase: A4G13_06825.
  Cytidine => CMP. UTP + Cytidine <=> UDP + CMP (R00516). Catalysed by uridine kinase: A4G13_05375.
  CMP <=> CDP. ATP + CMP <=> ADP + CDP (R00512, EC 2.7.4.25). Catalysed by CMP/dCMP kinase: A4G13_04860.
  dCMP => Deoxycytidine. dCMP + H2O <=> Deoxycytidine + Orthophosphate (R01664, EC 3.1.3.5, 3.1.3.-). Catalysed by 5'/3'-nucleotidase: A4G13_08290; pyrimidine 5'-nucleotidase: A4G13_06825.
  dCMP <=> dCDP. ATP + dCMP <=> ADP + dCDP (R01665, EC 2.7.4.25). Catalysed by CMP/dCMP kinase: A4G13_04860.
  2'-Deoxy-5-hydroxymethylcytidine-5'-diphosphate => 2'-Deoxy-5-hydroxymethylcytidine-5'-triphosphate. 2'-Deoxy-5-hydroxymethylcytidine-5'-diphosphate + ATP <=> 2'-Deoxy-5-hydroxymethylcytidine-5'-triphosphate + ADP (R00139, EC 2.7.4.6). Catalysed by nucleoside-diphosphate kinase: A4G13_01160.
  Deoxycytidine => Deoxyuridine. Deoxycytidine + H2O <=> Deoxyuridine + Ammonia (R02485, EC 3.5.4.5). Catalysed by cytidine deaminase: A4G13_06430.
  dCTP => dUTP. dCTP + H2O <=> dUTP + Ammonia (R02325, EC 3.5.4.13). Catalysed by dCTP deaminase: A4G13_05370.
  Cytidine => CMP. GTP + Cytidine <=> GDP + CMP (R00517, EC 2.7.1.48). Catalysed by uridine kinase: A4G13_05375.
  Cytidine => CMP. dATP + Cytidine <=> dADP + CMP (R01548). Catalysed by uridine kinase: A4G13_05375.
  Cytidine => Uridine. Cytidine + H2O <=> Uridine + Ammonia (R01878, EC 3.5.4.5). Catalysed by cytidine deaminase: A4G13_06430.
  Cytidine => CMP. dGTP + Cytidine <=> dGDP + CMP (R02091). Catalysed by uridine kinase: A4G13_05375.
  Cytidine => CMP. dCTP + Cytidine <=> dCDP + CMP (R02371). Catalysed by uridine kinase: A4G13_05375.
  Cytidine => CMP. dUTP + Cytidine <=> dUDP + CMP (R02372). Catalysed by uridine kinase: A4G13_05375.
  CTP => dCTP. CTP + Formate <=> dCTP + CO2 + H2O (R11636, EC 1.1.98.6). Catalysed by ribonucleoside-triphosphate reductase (formate): A4G13_01030.
  2',3'-Cyclic UMP => 3'-UMP. 2',3'-Cyclic UMP + H2O <=> 3'-UMP (R03538, EC 3.1.4.16). Catalysed by 2',3'-cyclic-nucleotide 2'-phosphodiesterase / 3'-nucleotidase: A4G13_09120.
  3'-UMP => Uridine. 3'-UMP + H2O <=> Uridine + Orthophosphate (R01877, EC 3.1.3.6). Catalysed by 2',3'-cyclic-nucleotide 2'-phosphodiesterase / 3'-nucleotidase: A4G13_09120; 5'/3'-nucleotidase: A4G13_08290.
  2',3'-Cyclic CMP => 3'-CMP. 2',3'-Cyclic CMP + H2O <=> 3'-CMP (R03929, EC 3.1.4.16). Catalysed by 2',3'-cyclic-nucleotide 2'-phosphodiesterase / 3'-nucleotidase: A4G13_09120.
  3'-CMP => Cytidine. 3'-CMP + H2O <=> Cytidine + Orthophosphate (R02370, EC 3.1.3.6). Catalysed by 2',3'-cyclic-nucleotide 2'-phosphodiesterase / 3'-nucleotidase: A4G13_09120; 5'/3'-nucleotidase: A4G13_08290.

This pathway is Pyrimidine metabolism - Basfia succiniciproducens.
KEGG pathway bsun00240
Class: Metabolism > Nucleotide metabolism

[Modules complete in this genome]
  Pyrimidine ribonucleotide biosynthesis, UMP => UDP/UTP,CDP/CTP (M00052)
  Deoxyribonucleotide biosynthesis, ADP/GDP/CDP/UDP => dATP/dGTP/dCTP/dUTP (M00053)
  Pyrimidine deoxyribonucleotide biosynthesis, UDP => dTTP (M00938)
